Glycogen biosynthesis in Corynebacterium suranareeae

Class: Glycan biosynthesis. Proteins placed by automatic annotation (unreviewed entries).

Member: glucose-1-phosphate adenylyltransferase (EC 2.7.7.27). Genes: glgC (N24_1237, A0A160PNR2)
  alpha-D-glucose 1-phosphate + ATP + H(+) = ADP-alpha-D-glucose + diphosphate [RHEA:12120]
Other members. Genes: glgB (N24_1346, A0A169RVC9)
